# Sphingobium sp. EP60837

Carbohydrate-active enzymes of this genome, by CAZy family (locus or protein name [GenBank protein]).
Taxonomy ID: 1855519
Lineage: cellular organisms; Bacteria; Pseudomonadati; Pseudomonadota; Alphaproteobacteria; Sphingomonadales; Sphingobiaceae; Sphingobium; unclassified Sphingobium
Glycoside Hydrolases (GH) in 45 proteins; GlycosylTransferases (GT) in 48 proteins; Polysaccharide Lyases (PL) in 1 proteins; Carbohydrate Esterases (CE) in 1 proteins; Carbohydrate-Binding Modules (CBM) in 3 proteins

GH1
  EP837_03620 [ANI80004.1]
  EP837_03060 (BglB) [ANI79454.1]
  EP837_03506 [ANI79890.1]
GH2
  EP837_01508 (LacZ) [ANI77927.1]
GH3
  EP837_02160 (NagZ) [ANI78564.1]
  EP837_03664 [ANI80048.1]
  EP837_01910 [ANI78321.1]
  EP837_02741 [ANI79135.1]
  EP837_02736 [ANI79130.1]
GH5
  EP837_03619 [ANI80003.1]
  EP837_03631 [ANI80015.1]
GH8
  EP837_02902 [ANI79296.1]
GH10
  EP837_00056 (XynA) [ANI76513.1]
GH13
  EP837_03443 (MalZ) [ANI79827.1]
GH15
  EP837_02476 [ANI78874.1]
GH16
  EP837_00053 [ANI76510.1]
  EP837_02968 [ANI79362.1]
GH18
  EP837_01099 (fragment) [ANI77533.1]
GH18+CE4+GT2
  EP837_01100 (fragment) [ANI77534.1]
GH23
  EP837_01179 [ANI77612.1]
  EP837_01999 [ANI78407.1]
  EP837_03885 [ANI80263.1]
  EP837_00136 [ANI76591.1]
GH24
  EP837_02603 [ANI78998.1]
GH25
  EP837_00435 [ANI76877.1]
GH35
  EP837_02734 (BgaB) [ANI79128.1]
GH39
  EP837_02740 [ANI79134.1]
  EP837_01512 (XynB) [ANI77931.1]
GH65
  EP837_03131 (YcjT) [ANI79525.1]
GH78
  EP837_03667 [ANI80051.1]
GH102
  EP837_01065 [ANI77499.1]
GH103
  EP837_00206 [ANI76659.1]
GH106
  EP837_03062 [ANI79456.1]
  EP837_03665 [ANI80049.1]
  EP837_02732 [ANI79126.1]
GH108
  EP837_01243 [ANI77673.1]
GH114
  EP837_00100 [ANI76555.1]
GH136
  EP837_03632 [ANI80016.1]
GH166
  EP837_00103 [ANI76558.1]
GH176
  EP837_00724 [ANI77163.1]
GH186
  EP837_02003 [ANI78411.1]
GHnc
  EP837_04013 [ANI80391.1]
  EP837_02724 [ANI79118.1]
GT2
  EP837_00059 [ANI76516.1]
  EP837_00462 [ANI76904.1]
  EP837_02095 (Alg5) [ANI78500.1]
  EP837_02101 [ANI78506.1]
  EP837_02092 [ANI78497.1]
  EP837_00058 (WaaV) [ANI76515.1]
  EP837_02096 [ANI78501.1]
  EP837_02043 [ANI78451.1]
  EP837_00022 (Dpm1) [ANI76479.1]
  EP837_02899 (BcsA) [ANI79293.1]
  EP837_00054 (ExoM) [ANI76511.1]
  EP837_02002 (MdoH) [ANI78410.1]
  EP837_00057 [ANI76514.1]
  EP837_00072 (PgaC) [ANI76529.1]
GT4
  EP837_00894 [ANI77330.1]
  EP837_00723 [ANI77162.1]
  EP837_01112 [ANI77546.1]
  EP837_00888 [ANI77324.1]
  EP837_03621 (fragment) [ANI80005.1]
  EP837_00466 [ANI76908.1]
  EP837_00686 (TagF) [ANI77125.1]
  EP837_01864 [ANI78276.1]
  EP837_01106 [ANI77540.1]
  EP837_02299 [ANI78700.1]
  EP837_00108 [ANI76563.1]
  EP837_00687 [ANI77126.1]
  EP837_01115 [ANI77549.1]
  EP837_00421 [ANI76863.1]
  EP837_01114 [ANI77548.1]
  EP837_02571 (MgtA) [ANI78967.1]
GT4+GT4
  EP837_02046 [ANI78454.1]
GT5
  EP837_00340 (GlgA) [ANI76786.1]
GT20
  EP837_02475 (OtsA) [ANI78873.1]
GT26
  EP837_00062 (TagA) [ANI76519.1]
GT28
  EP837_02180 (MurG) [ANI78584.1]
GT35
  EP837_00343 (GlgP) [ANI76789.1]
GT51
  EP837_00025 (MtgA) [ANI76482.1]
  EP837_00512 (MrcA) [ANI76952.1]
  EP837_01884 [ANI78296.1]
  EP837_01440 [ANI77862.1]
GT107
  EP837_00893 [ANI77329.1]
GT119
  EP837_00079 [ANI76535.1]
  EP837_02179 [ANI78583.1]
GT121
  EP837_00060 [ANI76517.1]
  EP837_01862 [ANI78274.1]
GTnc
  EP837_00459 [ANI76901.1]
  EP837_00490 [ANI76931.1]
PL1
  EP837_01116 [ANI77550.1]
CBM48+GH13
  EP837_00342 (GlgB) [ANI76788.1]
  EP837_00339 (TreX) [ANI76785.1]
CBM50
  EP837_03221 [ANI79607.1]